EMBL GEMs Asanoa ishikariensis DSM 44718: Folate Metabolism
Organism: Asanoa ishikariensis DSM 44718
13 reactions and 11 genes.
The model file names no subsystems; reactions are grouped by the subsystem or pathway that their identifiers have in BiGG, VMH, KEGG or MetaCyc, so a group may be only a fragment of its pathway.

1. Glycolaldehyde dehydrogenase (GCALDD), EC 1.2.1.21
   Glycolaldehyde + H2O + NAD+ -> Glycolate + 2 H+ + NADH  (cytosol)
   Genes: WP_090799963.1 or WP_090801081.1

2. Glycine Cleavage System (GLYCL), EC 2.1.2.10
   Glycine + NAD+ + 5,6,7,8-Tetrahydrofolate -> CO2 + 5,10-Methylenetetrahydrofolate + NADH + Ammonium  (cytosol)
   Genes: WP_090798451.1

3. Methylenetetrahydrofolate dehydrogenase (NADP) (MTHFD), EC 1.5.1.5
   5,10-Methylenetetrahydrofolate + NADP+ <-> 5,10-Methenyltetrahydrofolate + NADPH  (cytosol)
   Genes: WP_090803208.1

4. Methenyltetrahydrofolate cyclohydrolase (MTHFC), EC 3.5.4.9
   H2O + 5,10-Methenyltetrahydrofolate <-> 10-Formyltetrahydrofolate + H+  (cytosol)
   Genes: WP_090803208.1

5. Tetrahydrofolate aminomethyltransferase (THFAT), EC 2.1.2.10
   H2O + 5,10-Methenyltetrahydrofolate -> 5-Formyltetrahydrofolate + H+  (cytosol)
   Genes: WP_090793303.1

6. Aminomethyltransferase (FOMETRi), EC 2.1.2.10
   5-Formyltetrahydrofolate + H+ -> H2O + 5,10-Methenyltetrahydrofolate  (cytosol)
   Genes: WP_090790287.1

7. 5 formethyltetrahydrofolate cyclo ligase (FTHFCL), EC 6.3.3.2
   5-Formyltetrahydrofolate + ATP -> ADP + 5,10-Methenyltetrahydrofolate + Phosphate  (cytosol)
   Genes: WP_090791885.1

8. Methylenetetrahydrofolate dehydrogenase  NAD (MTHFD2i), EC 1.5.1.15
   5,10-Methylenetetrahydrofolate + NAD+ -> 5,10-Methenyltetrahydrofolate + NADH  (cytosol)
   Genes: WP_090803208.1

9. 5,10-methylenetetrahydrofolate reductase (NADH) (MTHFR2), EC 1.5.1.20
   2 H+ + 5,10-Methylenetetrahydrofolate + NADH -> 5-Methyltetrahydrofolate + NAD+  (cytosol)
   Genes: WP_090790462.1

10. 5,10-methylenetetrahydrofolate reductase (NADH) (MTHFR2_1), EC 1.5.1.20
   H+ + 5,10-Methylenetetrahydrofolate + NADH -> 5-Methyltetrahydrofolate + NAD+  (cytosol)
   Genes: WP_090790462.1

11. 5 10 methylenetetrahydrofolatereductase  NADPH (MTHFR3), EC 1.5.1.20
   2 H+ + 5,10-Methylenetetrahydrofolate + NADPH -> 5-Methyltetrahydrofolate + NADP+  (cytosol)
   Genes: WP_090790462.1

12. 2-amino-4-hydroxy-6-hydroxymethyldihydropteridine diphosphokinase (HPPK)
   ATP + 2 Amino 4 hydroxy 6 hydroxymethyl 7 8 dihydropteridine -> AMP + H+ + 2 Amino 4 hydroxy 6 hydroxymethyl 7 8 dihydropteridine diphosphate  (cytosol)
   Genes: WP_090804384.1

13. Dihydropteroate synthase (FOLD3), EC 2.5.1.15
   4-Aminobenzoate + 2 Amino 4 hydroxy 6 hydroxymethyl 7 8 dihydropteridine diphosphate -> Dihydropteroate + Diphosphate  (cytosol)
   Genes: WP_090791734.1 or WP_090804693.1

Genes: WP_090791734.1, WP_090804693.1, WP_090790287.1, WP_090791885.1, WP_090799963.1, WP_090801081.1, WP_090798451.1, WP_090804384.1, WP_090803208.1, WP_090790462.1, WP_090793303.1